# Ascorbate and aldarate metabolism - Qipengyuania spongiae
KEGG pathway qsp00053
Organism: Qipengyuania spongiae (Prokaryotes > Bacteria > Alphaproteobacteria > Qipengyuania)
Projected from a reference pathway through KEGG orthologs, so not all of it need apply to this organism.
Class: Metabolism > Carbohydrate metabolism

UDP-GlcA/GalA biosynthesis, UDP-Glc => UDP-GlcA => UDP-GalA (module M00999, complete in this genome)
(1) UDP-glucose => UDP-glucuronate. UDP-glucose + H2O + 2 NAD+ <=> UDP-glucuronate + 2 NADH + 2 H+ (R00286, EC 1.1.1.22). Catalysed by UDPglucose 6-dehydrogenase: L1F33_05450.
(2) UDP-glucuronate <=> UDP-D-galacturonate (R01385, EC 5.1.3.6). Catalysed by UDP-glucuronate 4-epimerase: L1F33_02445.

Further reactions
  D-Glucuronolactone <=> D-Glucarate. D-Glucuronolactone + NAD+ + 2 H2O <=> D-Glucarate + NADH + H+ (R02957, EC 1.2.1.3). Catalysed by aldehyde dehydrogenase (NAD+): L1F33_00200.
  2,5-Dioxopentanoate <=> 2-Oxoglutarate. 2,5-Dioxopentanoate + NADP+ + H2O <=> 2-Oxoglutarate + NADPH + H+ (R00264, EC 1.2.1.3). Catalysed by aldehyde dehydrogenase (NAD+): L1F33_00200.

Modules complete in this genome
  UDP-GlcA/GalA biosynthesis, UDP-Glc => UDP-GlcA => UDP-GalA (M00999)
